Thymidylate biosynthesis in Levilactobacillus brevis LMT1-73

Genome GCF_003813165.1 (Bacilli); 4 of 7 orthologous groups present.

- Dut, dUTP pyrophosphatase (dUTPase) (COG0756; EC 3.6.1.23): EGU21_RS05350 (WP_024525646.1, 179 aa)
  dUTP + H2O = dUMP + diphosphate + H(+)
- Dut2, Dimeric dUTPase (COG4508; EC 3.6.1.23): EGU21_RS07310 (WP_039104783.1, 180 aa)
  dUTP + H2O = dUMP + diphosphate + H(+)
- ThyA, Thymidylate synthase (COG0207; EC 2.1.1.45): EGU21_RS08445 (WP_039104581.1, 316 aa)
  dUMP + (6R)-5,10-methylene-5,6,7,8-tetrahydrofolate = 7,8-dihydrofolate + dTMP
- Tmk, Thymidylate kinase (COG0125; EC 2.7.4.9): EGU21_RS05495 (WP_099963056.1, 219 aa)
  dTMP + ATP = dTDP + ADP
Not found in this genome: NrdD (COG1328), Dcd (COG0717), ThyX (COG1351)
